AGORA2 Bacteroides ovatus ERR1204053: Pentose phosphate pathway
Organism: Bacteroides ovatus ERR1204053
20 reactions and 20 genes.

reaction | equation | compartment | EC | gene rule | PMID
DRBK: Deoxyribokinase | ATP + 2-deoxy-D-ribose -> 2-deoxy-D-ribose 5-phosphate(2-) + ADP + H+ | cytosol | 2.7.1.15 | ERR1204053.contigs.RAST.CDS.4128 or ERR1204053.contigs.RAST.CDS.4088 | -
DRPAr: 2-Deoxy-D-ribose-5-phosphate acetaldehyde-lyase | 2-deoxy-D-ribose 5-phosphate(2-) <-> Acetaldehyde + Glyceraldehyde 3-phosphate | cytosol | 4.1.2.4 | ERR1204053.contigs.RAST.CDS.649 or ERR1204053.contigs.RAST.CDS.4555 | -
TALA: Transaldolase | Glyceraldehyde 3-phosphate + Sedoheptulose 7-phosphate <-> D-Erythrose 4-phosphate + D-Fructose 6-phosphate | cytosol | 2.2.1.2 | ERR1204053.contigs.RAST.CDS.720 | -
FBA3: Sedoheptulose 1,7-bisphosphate D-glyceraldehyde-3-phosphate-lyase | Sedoheptulose 1,7-bisphosphate <-> Dihydroxyacetone phosphate + D-Erythrose 4-phosphate | cytosol | 4.1.2.13 | ERR1204053.contigs.RAST.CDS.249 or ERR1204053.contigs.RAST.CDS.719 | -
TKT2: Transketolase | D-Erythrose 4-phosphate + D-xylulose 5-phosphate(2-) <-> D-Fructose 6-phosphate + Glyceraldehyde 3-phosphate | cytosol | 2.2.1.1 | ERR1204053.contigs.RAST.CDS.3688 | -
TKT1: Transketolase | alpha-D-Ribose 5-phosphate + D-xylulose 5-phosphate(2-) <-> Glyceraldehyde 3-phosphate + Sedoheptulose 7-phosphate | cytosol | 2.2.1.1 | ERR1204053.contigs.RAST.CDS.3688 | -
PFK_3: ATPSedoheptulose 7-phosphate 1-phosphotransferase | ATP + Sedoheptulose 7-phosphate -> ADP + H+ + Sedoheptulose 1,7-bisphosphate | cytosol | 2.7.1.11 | ERR1204053.contigs.RAST.CDS.181 or ERR1204053.contigs.RAST.CDS.1911 | -
EDA: 2-dehydro-3-deoxy-phosphogluconate aldolase | 2-Dehydro-3-deoxy-D-gluconate 6-phosphate -> Glyceraldehyde 3-phosphate + Pyruvate | cytosol | 4.1.2.14 | - | -
G6PBDH: beta-D-Glucose-6-phosphateNADP+ 1-oxoreductase | beta-D-glucose 6-phosphate + NADP+ <-> 6-phospho-D-glucono-1,5-lactone + H+ + NADPH | cytosol | 1.1.1.49 | ERR1204053.contigs.RAST.CDS.2551 | -
PGL: 6-Phosphogluconolactonase | 6-phospho-D-glucono-1,5-lactone + H2O -> 6-Phospho-D-gluconate + H+ | cytosol | 3.1.1.31 | ERR1204053.contigs.RAST.CDS.2552 | -
GND: Phosphogluconate Dehydrogenase | 6-Phospho-D-gluconate + NADP+ -> CO2 + NADPH + D-ribulose 5-phosphate(2-) | cytosol | 1.1.1.351, 1.1.1.44 | ERR1204053.contigs.RAST.CDS.2550 | -
RPE: Ribulose 5-Phosphate 3-Epimerase | D-ribulose 5-phosphate(2-) <-> D-xylulose 5-phosphate(2-) | cytosol | 5.1.3.1 | ERR1204053.contigs.RAST.CDS.3005 | -
RPI: Ribose-5-Phosphate Isomerase | alpha-D-Ribose 5-phosphate <-> D-ribulose 5-phosphate(2-) | cytosol | 5.3.1.6 | ERR1204053.contigs.RAST.CDS.3552 or ERR1204053.contigs.RAST.CDS.3689 | -
GND2: phosphogluconate dehydrogenase, NAD-dependent | 6-Phospho-D-gluconate + NAD+ -> CO2 + NADH + D-ribulose 5-phosphate(2-) | cytosol | - | ERR1204053.contigs.RAST.CDS.2550 | -
G6PDH2: glucose 6-phosphate dehydrogenase | D-Glucose 6-phosphate + NADP+ -> 6-phospho-D-glucono-1,5-lactone + H+ + NADPH | cytosol | - | ERR1204053.contigs.RAST.CDS.2551 | -
RBK: Ribokinase | ATP + D-ribose -> ADP + H+ + alpha-D-Ribose 5-phosphate | cytosol | 2.7.1.15 | ERR1204053.contigs.RAST.CDS.4128 or ERR1204053.contigs.RAST.CDS.4088 | -
PRPPS: Phosphoribosylpyrophosphate Synthetase | ATP + alpha-D-Ribose 5-phosphate <-> AMP + H+ + 5-Phospho-alpha-D-ribose 1-diphosphate | cytosol | 2.7.6.1 | ERR1204053.contigs.RAST.CDS.3171 | -
RBK_D: D-Ribulokinase | ATP + D-ribulose -> ADP + H+ + D-ribulose 5-phosphate(2-) | cytosol | 2.7.1.47 | ERR1204053.contigs.RAST.CDS.3685 | -
RBK_L1: L-ribulokinase (L-ribulose) | ATP + L-Ribulose -> ADP + H+ + L-Ribulose 5-phosphate | cytosol | 2.7.1.16 | ERR1204053.contigs.RAST.CDS.3685 | -
XYLK: Xylulokinase | ATP + D-xylulose -> ADP + H+ + D-xylulose 5-phosphate(2-) | cytosol | 2.7.1.17 | ERR1204053.contigs.RAST.CDS.651 or ERR1204053.contigs.RAST.CDS.3217 | -